Organism: Drosophila melanogaster
EC: 2.7.1.158

Function:
Phosphorylates Ins(1,3,4,5,6)P5 at position 2 to form Ins(1,2,3,4,5,6)P6 (InsP6 or phytate).

Reactions catalysed:
Inositol 1,3,4,5,6-pentakisphosphate + Adenosine triphosphate => Myo-inositol hexakisphosphate + Adenosine diphosphate

Enzyme or complex: Inositol-pentakisphosphate 2-kinase (Ipk1, UniProt Q95R36)